A KEGG organism pathway
Organism: Demequina sediminis (Prokaryotes > Bacteria > Actinomycetota > Demequina)
The steps and any description are KEGG's general ones. This genome's genes are matched to them by orthology.
Only part of this genome's gene assignments is listed here.

[Reactions]
* Dolichyl phosphate D-mannose + [Protein]-L-serine => (Man)1 (Ser/Thr)1. Dolichyl phosphate D-mannose + [Protein]-L-serine <=> Dolichyl phosphate + G13027 (R07620, EC 2.4.1.109). Catalysed by dolichyl-phosphate-mannose-protein mannosyltransferase: GCM25873_17040.

This pathway is Mannose type O-glycan biosynthesis - Demequina sediminis.
KEGG pathway dss00515
Class: Metabolism > Glycan biosynthesis and metabolism
